# Alanine, aspartate and glutamate metabolism - Methylocystis echinoides
KEGG pathway meci00250
Organism: Methylocystis echinoides (Prokaryotes > Bacteria > Alphaproteobacteria > Methylocystis)
The steps and any description are KEGG's general ones. This genome's genes are matched to them by orthology.
Only part of this genome's gene assignments is listed here.
Class: Metabolism > Amino acid metabolism

Reactions
  L-Glutamate <=> Ammonia + 2-Oxoglutarate. L-Glutamate + NADP+ + H2O <=> 2-Oxoglutarate + Ammonia + NADPH + H+ (R00248, EC 1.4.1.13). Catalysed by glutamate synthase (NADPH) large chain: gltB (RVU70_16225).
  L-Glutamine + 2-Oxoglutarate => L-Glutamate. 2 L-Glutamate + NADP+ <=> L-Glutamine + 2-Oxoglutarate + NADPH + H+ (R00114, EC 1.4.1.13). Catalysed by glutamate synthase (NADPH) large chain: gltB.
  L-Glutamate => L-Glutamine. ATP + L-Glutamate + Ammonia <=> ADP + Orthophosphate + L-Glutamine (R00253, EC 6.3.1.2). Catalysed by glutamine synthetase: glnA (RVU70_03500).
  L-Glutamine => Ammonia + L-Glutamate. L-Glutamine + H2O <=> L-Glutamate + Ammonia (R00256, EC 3.5.1.2, 6.3.5.5). Catalysed by carbamoyl-phosphate synthase large subunit: carB (RVU70_00725); carbamoyl-phosphate synthase small subunit: carA (RVU70_03140); phosphoribosylformylglycinamidine synthase subunit PurQ / glutaminase: purQ (RVU70_12610).
  L-Glutamine => Carbamoyl phosphate. 2 ATP + L-Glutamine + HCO3- + H2O <=> 2 ADP + Orthophosphate + L-Glutamate + Carbamoyl phosphate (R00575, EC 6.3.5.5). Catalysed by carbamoyl-phosphate synthase large subunit: carB; carbamoyl-phosphate synthase small subunit: carA.
  L-Glutamine => 5-Phosphoribosylamine. 5-Phosphoribosylamine + Diphosphate + L-Glutamate <=> L-Glutamine + 5-Phospho-alpha-D-ribose 1-diphosphate + H2O (R01072, EC 2.4.2.14). Catalysed by amidophosphoribosyltransferase: purF (RVU70_00075).
  (S)-1-Pyrroline-5-carboxylate <=> L-Glutamate. (S)-1-Pyrroline-5-carboxylate + NAD+ + 2 H2O <=> L-Glutamate + NADH + H+ (R00707, EC 1.2.1.88). Catalysed by RHH-type transcriptional regulator, proline utilization regulon repressor / proline dehydrogenase / delta 1-pyrroline-5-carboxylate dehydrogenase: putA (RVU70_01085).
  (S)-1-Pyrroline-5-carboxylate <=> L-Glutamate. (S)-1-Pyrroline-5-carboxylate + NADP+ + 2 H2O <=> L-Glutamate + NADPH + H+ (R00708, EC 1.2.1.88). Catalysed by RHH-type transcriptional regulator, proline utilization regulon repressor / proline dehydrogenase / delta 1-pyrroline-5-carboxylate dehydrogenase: putA.
  Pyruvate => L-Alanine. L-Alanine + NAD+ + H2O <=> Pyruvate + Ammonia + NADH + H+ (R00396, EC 1.4.1.1). Catalysed by alanine dehydrogenase: ald (RVU70_12170).
  L-Aspartate <=> Oxaloacetate. L-Aspartate + 2-Oxoglutarate <=> Oxaloacetate + L-Glutamate (R00355, EC 2.6.1.1). Catalysed by aspartate aminotransferase: RVU70_16035.
  L-Aspartate <=> L-Asparagine. ATP + L-Aspartate + L-Glutamine + H2O <=> AMP + Diphosphate + L-Asparagine + L-Glutamate (R00578, EC 6.3.5.4). Catalysed by asparagine synthase (glutamine-hydrolysing): asnB (RVU70_05835).
  L-Aspartate => N6-(1,2-Dicarboxyethyl)-AMP. GTP + IMP + L-Aspartate <=> GDP + Orthophosphate + N6-(1,2-Dicarboxyethyl)-AMP (R01135, EC 6.3.4.4). Catalysed by adenylosuccinate synthase: RVU70_18290.
  N6-(1,2-Dicarboxyethyl)-AMP => Fumarate. N6-(1,2-Dicarboxyethyl)-AMP <=> Fumarate + AMP (R01083, EC 4.3.2.2). Catalysed by adenylosuccinate lyase: purB (RVU70_05030).
